One subsystem of EMBL GEMs Demequina flava NBRC 105854, a genome-scale metabolic model of Demequina flava NBRC 105854: 22 reactions and 8 genes.
The model file names no subsystems; reactions are grouped by the subsystem or pathway that their identifiers have in BiGG, VMH, KEGG or MetaCyc, so a group may be only a fragment of its pathway.

1. Acetaldehyde reversible transport
   Acetaldehyde [extracellular space] <=> Acetaldehyde [cytosol]
   Genes: none (spontaneous)

2. L alanine reversible transport via proton symport
   L-Alanine [extracellular space] + H+ [extracellular space] <=> L-Alanine [cytosol] + H+ [cytosol]
   Genes: WP_061962236.1

3. D arabinose reversible transport
   D Arabinose [extracellular space] <=> D Arabinose [cytosol]

4. Benzoate transport (diffusion)
   Benzoate [extracellular space] <=> Benzoate [cytosol]
   Genes: none (spontaneous)

5. Choline transport via proton symport
   Choline [extracellular space] + H+ [extracellular space] <=> Choline [cytosol] + H+ [cytosol]

6. Citrate transport via succinate antiport
   Succinate [cytosol] + Citrate [extracellular space] => Citrate [cytosol] + Succinate [extracellular space]

7. CO2 transporter via diffusion
   CO2 [extracellular space] <=> CO2 [cytosol]
   Genes: none (spontaneous)

8. Cytidine transport in via sodium symport
   Cytidine [extracellular space] + Sodium [extracellular space] => Cytidine [cytosol] + Sodium [cytosol]

9. Deoxycytidine transport in via proton symport
   Deoxycytidine [extracellular space] + H+ [extracellular space] => Deoxycytidine [cytosol] + H+ [cytosol]

10. Ethanolamine transport via diffusion  extracellular
   Ethanolamine [extracellular space] <=> Ethanolamine [cytosol]

11. Guanine reversible transport via proton symport
   Guanine [extracellular space] + H+ [extracellular space] => Guanine [cytosol] + H+ [cytosol]
   Genes: WP_061961004.1

12. H2O transport via diffusion
   H2O [extracellular space] <=> H2O [cytosol]
   Genes: WP_082095972.1 (can also be spontaneous)

13. H2St
   Hydrogen sulfide [extracellular space] <=> Hydrogen sulfide [cytosol]
   Genes: none (spontaneous)

14. Hypoxanthine reversible transport via proton symport
   H+ [extracellular space] + Hypoxanthine [extracellular space] => H+ [cytosol] + Hypoxanthine [cytosol]
   Genes: WP_061961004.1

15. Potassium reversible transport  via proton symport
   H+ [extracellular space] + Potassium [extracellular space] => H+ [cytosol] + Potassium [cytosol]
   Genes: WP_061961122.1 or WP_082096230.1 or (WP_061961120.1 and WP_061961122.1)

16. Lactose transport via proton symport
   H+ [extracellular space] + Lactose [extracellular space] <=> H+ [cytosol] + Lactose [cytosol]

17. Sodium proton antiporter (H:NA is 1.5)
   2 Sodium [cytosol] + 3 H+ [extracellular space] => 3 H+ [cytosol] + 2 Sodium [extracellular space]
   Genes: WP_061960317.1

18. Ammonia reversible transport
   Ammonium [extracellular space] <=> Ammonium [cytosol]
   Genes: WP_061960464.1 (can also be spontaneous)

19. O2 transport  diffusion
   O2 [extracellular space] <=> O2 [cytosol]
   Genes: none (spontaneous)

20. Putrescine transport in via proton symport, reversible
   H+ [extracellular space] + Putrescine [extracellular space] => H+ [cytosol] + Putrescine [cytosol]

21. Thiamine transport in via proton symport
   H+ [extracellular space] + Thiamin [extracellular space] => H+ [cytosol] + Thiamin [cytosol]

22. Uridine transport in via proton symport
   H+ [extracellular space] + Uridine [extracellular space] => H+ [cytosol] + Uridine [cytosol]

Subsystem: Transport, extracellular